Glycosphingolipid biosynthesis - globo and isoglobo series - Phycodurus eques (leafy seadragon)
KEGG pathway pee00603
Organism: Phycodurus eques (leafy seadragon) (Eukaryotes > Animals > Fishes > other Teleostei)
Genes are placed on KEGG's reference pathway by orthology. The organism may not use every step.
Class: Metabolism > Glycan biosynthesis and metabolism

## Reactions
* iGb4-Cer => (Gal)2 (GalNAc)2 (Glc)1 (Cer)1. UDP-N-acetyl-D-galactosamine + iGb4-Cer <=> UDP + G02977 (R11322, EC 2.4.1.88). Catalysed by globoside alpha-N-acetylgalactosaminyltransferase: 133409233, 133409328.
* Globotriaosylceramide => Lactosylceramide. H2O + Globotriaosylceramide <=> D-Galactose + Lactosylceramide (R05961, EC 3.2.1.22). Catalysed by alpha-galactosidase: gla (133408064).
* Globoside => Globotriaosylceramide. H2O + Globoside <=> N-Acetyl-D-galactosamine + Globotriaosylceramide (R05963, EC 3.2.1.52). Catalysed by hexosaminidase: hexb (133413863).
* (Gal)4 (GalNAc)1 (Glc)1 (GlcNAc)1 (Cer)1 => (Gal)4 (GalNAc)1 (Glc)1 (GlcNAc)1 (LFuc)1 (Cer)1. GDP-L-fucose + G00103 <=> GDP + G00104 (R05904, EC 2.4.1.152). Catalysed by 4-galactosyl-N-acetylglucosaminide 3-alpha-L-fucosyltransferase: 133412733, 133412734, 133413153.
* Galactosylgloboside => Monosialylgalactosylgloboside. CMP-N-acetylneuraminate + Galactosylgloboside <=> CMP + Monosialylgalactosylgloboside (R05967, EC 2.4.3.2). Catalysed by beta-galactoside alpha-2,3-sialyltransferase (sialyltransferase 4A): 133395525; beta-galactoside alpha-2,3-sialyltransferase (sialyltransferase 4B): st3gal2 (133402480).
* Monosialylgalactosylgloboside => V3(NeuAc)2-Gb5Cer. Monosialylgalactosylgloboside + CMP-N-acetylneuraminate <=> V3(NeuAc)2-Gb5Cer + CMP (R13175, EC 2.4.3.8). Catalysed by alpha-N-acetylneuraminate alpha-2,8-sialyltransferase (sialyltransferase 8A): st8sia1 (133396986).
* Globoside => Forssman antigen. UDP-N-acetyl-D-galactosamine + Globoside <=> UDP + Forssman antigen (R05965, EC 2.4.1.88). Catalysed by globoside alpha-N-acetylgalactosaminyltransferase: 133409233, 133409328.
* Forssman antigen => Globoside. H2O + Forssman antigen <=> N-Acetyl-D-galactosamine + Globoside (R05966, EC 3.2.1.49). Catalysed by alpha-N-acetylgalactosaminidase: naga (133416974).
